# Various types of N-glycan biosynthesis - Phoenix dactylifera (date palm)
KEGG pathway pda00513
Organism: Phoenix dactylifera (date palm) (Eukaryotes > Plants > Monocots > Palm family)
The steps and any description are KEGG's general ones. This genome's genes are matched to them by orthology.
Class: Metabolism > Glycan biosynthesis and metabolism

Reactions:
* (Glc)3 (GlcNAc)2 (Man)9 (PP-Dol)1 + Protein asparagine => Dolichyl diphosphate + (Glc)3 (GlcNAc)2 (Man)9 (Asn)1. Protein asparagine + G00008 <=> Dolichyl diphosphate + G00009 (R05976, EC 2.4.99.18). Catalysed by dolichyl-diphosphooligosaccharide---protein glycosyltransferase: 103716881, STT3A (103722019), 103724084; dolichyl-diphosphooligosaccharide---protein glycosyltransferase subunit 1 (ribophorin I): 103704938, 103718254; dolichyl-diphosphooligosaccharide---protein glycosyltransferase subunit 2 (ribophorin II): 103703935, 103716084; dolichyl-diphosphooligosaccharide---protein glycosyltransferase subunit DAD1/OST2: 103704778, 103704779, 103704781, 103723966; dolichyl-diphosphooligosaccharide---protein glycosyltransferase subunit DDOST/WBP1: DGL1 (103704557); dolichyl-diphosphooligosaccharide---protein glycosyltransferase subunit MAGT1/TUSC3: 103721440; oligosaccharyltransferase complex subunit OSTC: 103698844, 103703368; transmembrane protein 258: 103702034, 103709575; dolichyl-diphosphooligosaccharide--protein glycosyltransferase subunit KCP2: 103705898, 103717890.
* (GlcNAc)2 (Man)9 (Asn)1 => (GlcNAc)2 (Man)8 (Asn)1. H2O + G00011 <=> D-Mannose + G10694 (R06722, EC 3.2.1.209). Catalysed by endoplasmic reticulum Man9GlcNAc2 1,2-alpha-mannosidase: 103702402, 103703024.
* (GlcNAc)2 (Man)8 (Asn)1 => (GlcNAc)2 (Man)5 (Asn)1. G10694 + 3 H2O <=> G00012 + 3 D-Mannose (R12479, EC 3.2.1.113). Catalysed by mannosyl-oligosaccharide alpha-1,2-mannosidase: 103701494, 103707043, 103714127, 120103917.
* (GlcNAc)2 (Man)5 (Asn)1 => (GlcNAc)3 (Man)5 (Asn)1. UDP-N-acetyl-D-glucosamine + G00012 <=> UDP + G00013 (R05983, EC 2.4.1.101). Catalysed by alpha-1,3-mannosyl-glycoprotein beta-1,2-N-acetylglucosaminyltransferase: 103710476, 103723991.
* (GlcNAc)3 (Man)5 (Asn)1 => (GlcNAc)3 (Man)3 (Asn)1. G00013 + 2 H2O <=> G00014 + 2 alpha-D-Mannose (R05984, EC 3.2.1.114). Catalysed by alpha-mannosidase II: GMII (103710003).
* (GlcNAc)3 (Man)3 (Asn)1 => (GlcNAc)4 (Man)3 (Asn)1. UDP-N-acetyl-D-glucosamine + G00014 <=> UDP + G00015 (R05985, EC 2.4.1.143). Catalysed by alpha-1,6-mannosyl-glycoprotein beta-1,2-N-acetylglucosaminyltransferase: 103700877.
* (GlcNAc)4 (Man)3 (Asn)1 => (GlcNAc)4 (Man)3 (Xyl)1 (Asn)1. UDP-D-xylose + G00015 <=> UDP + G00179 (R06016, EC 2.4.2.38). Catalysed by glycoprotein 2-beta-D-xylosyltransferase: XYLT (103723962).
* (GlcNAc)4 (Man)3 (Xyl)1 (Asn)1 => (GlcNAc)4 (LFuc)1 (Man)3 (Xyl)1 (Asn)1. GDP-L-fucose + G00179 <=> GDP + G13056 (R09318, EC 2.4.1.214). Catalysed by glycoprotein 3-alpha-L-fucosyltransferase: 103718299, 103719837.
* (GlcNAc)3 (LFuc)1 (Man)3 (Asn)1 => (GlcNAc)3 (LFuc)2 (Man)3. GDP-L-fucose + G10770 <=> GDP + G05477 (R11318, EC 2.4.1.214). Catalysed by glycoprotein 3-alpha-L-fucosyltransferase: 103718299, 103719837.
* UDP-N-acetyl-D-glucosamine + N-Acetyl-D-glucosaminyldiphosphodolichol <=> UDP + N,N'-Chitobiosyldiphosphodolichol (R05970, EC 2.4.1.141). Catalysed by beta-1,4-N-acetylglucosaminyltransferase: 103699428, 120111843; beta-1,4-N-acetylglucosaminyltransferase: 103722562.
* GDP-D-mannose + N,N'-Chitobiosyldiphosphodolichol <=> GDP + G00003 (R05972, EC 2.4.1.142). Catalysed by beta-1,4-mannosyltransferase: 103711321, 120106571.
* GDP-D-mannose + G00003 <=> GDP + G00004 (R05973, EC 2.4.1.132). Catalysed by alpha-1,3/alpha-1,6-mannosyltransferase: 103696780.
* G00005 + GDP-D-mannose <=> G10526 + GDP (R06127, EC 2.4.1.131). Catalysed by alpha-1,2-mannosyltransferase: LEW3 (103704436).
* G10526 + GDP-D-mannose <=> G00006 + GDP (R06128, EC 2.4.1.131). Catalysed by alpha-1,2-mannosyltransferase: LEW3.
* GDP-D-mannose + G00004 <=> GDP + G00005 (R06238, EC 2.4.1.257). Catalysed by alpha-1,3/alpha-1,6-mannosyltransferase: 103696780.
* Dolichyl phosphate D-mannose + G00006 <=> Dolichyl phosphate + G10595 (R06258, EC 2.4.1.258). Catalysed by alpha-1,3-mannosyltransferase: ALG3 (103712729), 120106333.
* Dolichyl phosphate D-mannose + G10596 <=> Dolichyl phosphate + G10597 (R06260, EC 2.4.1.260). Catalysed by alpha-1,6-mannosyltransferase: ALG12 (103704603).
* Dolichyl phosphate D-mannose + G10597 <=> Dolichyl phosphate + G00007 (R06261, EC 2.4.1.261). Catalysed by alpha-1,2-mannosyltransferase: EBS3 (103723054).

Interactions and regulation (reference wiring, genes placed by orthology):
* Key: -> activation, -| inhibition, => induced expression, =| repressed expression, --- binding, -+- dissociation, ..> indirect effect, -/- lost interaction, ... state change.
* 103702402 [MAN1B]/103703024 [MAN1B] is linked to 103701494 [MAN1A_C] group (103701494 [MAN1A_C], 103707043 [MAN1A_C], 103714127 [MAN1A_C], 120103917 [MAN1A_C]) (relation type not given)
* 103701494 [MAN1A_C] group is linked to 103710476 [MGAT1]/103723991 [MGAT1] (relation type not given)
* 103710476 [MGAT1]/103723991 [MGAT1] is linked to GMII (relation type not given)
* GMII is linked to 103700877 [MGAT2] (relation type not given)
* 103700877 [MGAT2] is linked to XYLT (relation type not given)
* XYLT is linked to 103718299 [glycoprotein 3-alpha-L-fucosyltransferase]/103719837 [glycoprotein 3-alpha-L-fucosyltransferase] (relation type not given)
* 103718299 [glycoprotein 3-alpha-L-fucosyltransferase]/103719837 [glycoprotein 3-alpha-L-fucosyltransferase] is linked to 103703054 [GALT1] and HEXO3/HEXO1/HEXO2 (relation type not given)
* 103703054 [GALT1] is linked to FUT13 (relation type not given)
* FUT13 is linked to HEXO3/HEXO1/HEXO2 (relation type not given)

Other genes on the map:
* FUT13 (103701280): alpha-(1,4)-fucosyltransferase [K14412; EC 2.4.1.65]
* 103703054: beta-1,3-galactosyltransferase GALT1 [K14413; EC 2.4.1.-]
* HEXO3 (103706065): beta-hexosaminidase 3 isoform X1 [K12373; EC 3.2.1.52]
* HEXO1 (103706620): beta-hexosaminidase 1 [K12373; EC 3.2.1.52]
* HEXO2 (103723816): beta-hexosaminidase 2 [K12373; EC 3.2.1.52]

Compounds on the reference map, across all species:
(GlcNAc)2 (Man)9 (Asn)1; (GlcNAc)2 (Man)5 (Asn)1; (GlcNAc)3 (Man)5 (Asn)1; (GlcNAc)3 (Man)3 (Asn)1; (GlcNAc)4 (Man)3 (Asn)1; Core fucose; (Gal)2 (GlcNAc)4 (LFuc)1 (Man)3 (Asn)1; (GlcNAc)4 (Man)3 (Xyl)1 (Asn)1; (GlcNAc)2 (Man)9 (Asn)1; (GlcNAc)3 (LFuc)2 (Man)3; (GlcNAc)2 (LFuc)1 (Man)3 (Xyl)1 (Asn)1; (GlcNAc)2 (Man)8 (Asn)1; (Gal)2 (GlcNAc)4 (LFuc)1 (Man)3 (Neu5Ac)2 (Asn)1; (GlcNAc)3 (LFuc)1 (Man)3 (Asn)1; (GlcNAc)2 (Man)10 (Asn)1; (GlcNAc)2 (LFuc)2 (Man)3 (Asn)1; (GalNAc)2 (GlcNAc)4 (LFuc)1 (Man)3 (Asn)1; (GlcNAc)2 (Man)13 (Asn)1; (GalNAc)2 (GlcNAc)4 (LFuc)1 (Man)3 (S)2 (Asn)1; (Gal)2 (GlcNAc)4 (LFuc)3 (Man)3 (Xyl)1 (Asn)1; (GlcNAc)2 (Man)15 (Asn)1; (GlcNAc)2 (Man)15 (Asn)1; (GlcNAc)2 (Man)19 (Asn)1; (GlcNAc)2 (Man)23 (Asn)1; (GlcNAc)2 (Man)24 (P)1 (Asn)1; (GlcNAc)2 (Man)31 (P)1 (Asn)1; (Gal)2 (GlcNAc)4 (LFuc)1 (Man)3 (Xyl)1 (Asn)1; (GlcNAc)4 (LFuc)1 (Man)3 (Xyl)1 (Asn)1; (Gal)1 (GlcNAc)3 (LFuc)1 (Man)3 (Asn)1; (Gal)1 (GlcNAc)2 (LFuc)1 (Man)3 (Asn)1; (Gal)1 (GlcNAc)2 (LFuc)2 (Man)3 (Asn)1

Modules complete in this genome:
* N-glycosylation by oligosaccharyltransferase (M00072)

Related pathways:
* N-Glycan biosynthesis
